# Oxidative phosphorylation - Dermacoccus abyssi
KEGG pathway day00190
Organism: Dermacoccus abyssi (Prokaryotes > Bacteria > Actinomycetota > Dermacoccus)
Genes are placed on KEGG's reference pathway by orthology. The organism may not use every step.
Class: Metabolism > Energy metabolism

## Reactions
  Succinate + Quinone => Fumarate + Hydroquinone. Quinone + Succinate <=> Hydroquinone + Fumarate (R02164, EC 1.3.5.1). Catalysed by succinate dehydrogenase flavoprotein subunit: FV141_09765; succinate dehydrogenase iron-sulfur subunit: FV141_09760; succinate dehydrogenase cytochrome b subunit: FV141_09770.
  Ubiquinone + NADH + H+ => Ubiquinol + NAD+. Ubiquinone + NADH + H+ + 4 H+ <=> Ubiquinol + NAD+ + 4 H+ (R11945, EC 7.1.1.2). Catalysed by NADH-quinone oxidoreductase subunit A: FV141_02915; NADH-quinone oxidoreductase subunit C: FV141_02925; NADH-quinone oxidoreductase subunit D: FV141_11950; NADH-quinone oxidoreductase subunit H: FV141_02930; NADH-quinone oxidoreductase subunit I: FV141_02935; NADH-quinone oxidoreductase subunit J: FV141_02940; NADH-quinone oxidoreductase subunit K: nuoK (FV141_02945); NADH-quinone oxidoreductase subunit L: FV141_02950; NADH-quinone oxidoreductase subunit M: FV141_02955; NADH-quinone oxidoreductase subunit N: FV141_02960.

## Other genes on the map
  FV141_00785: NAD(P)/FAD-dependent oxidoreductase [K03885; EC 1.6.5.9]
  FV141_04005: NAD(P)/FAD-dependent oxidoreductase [K03885; EC 1.6.5.9]
  FV141_05440: Rieske 2Fe-2S domain-containing protein [K03890; EC 7.1.1.8]
  FV141_05435: cytochrome bc complex cytochrome b subunit [K03891; EC 7.1.1.8]
  FV141_05445: c-type cytochrome [K03889; EC 7.1.1.8]
  FV141_06970: protoheme IX farnesyltransferase [K02257; EC 2.5.1.141]
  FV141_05420: cytochrome c oxidase subunit 4 [K27109; EC 7.1.1.9]
  FV141_05450: heme-copper oxidase subunit III [K02276; EC 7.1.1.9]
  ctaD (FV141_05415): cytochrome c oxidase subunit I [K02274; EC 7.1.1.9]
  coxB (FV141_05410): cytochrome c oxidase subunit II [K02275; EC 7.1.1.9]
  FV141_06965: heme A synthase [K02259; EC 1.17.99.9]
  FV141_01320: cytochrome ubiquinol oxidase subunit I [K00425; EC 7.1.1.7]
  cydB (FV141_01315): cytochrome d ubiquinol oxidase subunit II [K00426; EC 7.1.1.7]
  FV141_04205: F0F1 ATP synthase subunit alpha [K02111; EC 7.1.2.2, 7.2.2.1]
  atpD (FV141_04215): F0F1 ATP synthase subunit beta [K02112; EC 7.1.2.2, 7.2.2.1]
  FV141_04210: F0F1 ATP synthase subunit gamma [K02115]
  FV141_04200: F0F1 ATP synthase subunit delta [K02113]
  FV141_04225: F0F1 ATP synthase subunit epsilon [K02114]
  atpB (FV141_04185): F0F1 ATP synthase subunit A [K02108]
  FV141_04195: F0F1 ATP synthase subunit B [K02109]
  atpE (FV141_04190): ATP synthase F0 subunit C [K02110]
  FV141_12010: inorganic diphosphatase [K01507; EC 3.6.1.1]
  FV141_11120: RNA degradosome polyphosphate kinase [K00937; EC 2.7.4.1]
  ppk2 (FV141_00495): polyphosphate kinase 2 [K22468; EC 2.7.4.34]

## Modules complete in this genome
  Cytochrome bc1 complex respiratory unit (M00151)
  Cytochrome c oxidase, prokaryotes (M00155)
  F-type ATPase, prokaryotes and chloroplasts (M00157)
